Arginine and proline metabolism - Lactobacillus amylovorus 30SC
KEGG pathway lai00330
Organism: Lactobacillus amylovorus 30SC (Prokaryotes > Bacteria > Bacilli > Lactobacillus)
The steps and any description are KEGG's general ones. This genome's genes are matched to them by orthology.
Class: Metabolism > Amino acid metabolism

Reactions
  L-Ornithine => Putrescine. L-Ornithine <=> Putrescine + CO2 (R00670, EC 4.1.1.17). Catalysed by ornithine decarboxylase: LAC30SC_05020.
  Peptide => L-Proline. Peptide + H2O <=> L-Proline + Peptide (R00135, EC 3.4.11.5). Catalysed by proline iminopeptidase: LAC30SC_00425, LAC30SC_05165, LAC30SC_08990.
